Organism: Marinobacter nauticus. Proteins placed by automatic annotation (unreviewed entries).

Other members. Genes: BEE62_19130 (A0A1M2USU0)

Pathway: nitrate reduction (assimilation) (nitrogen metabolism) in Marinobacter nauticus.
